EMBL GEMs Streptomyces thermoautotrophicus UBT1: Citric Acid Cycle
Organism: Streptomyces thermoautotrophicus UBT1
11 reactions and 18 genes.
The model file names no subsystems; reactions are grouped by the subsystem or pathway that their identifiers have in BiGG, VMH, KEGG or MetaCyc, so a group may be only a fragment of its pathway.

reaction | equation | compartment | EC | gene rule | PMID
AKGDb: Oxoglutarate dehydrogenase (dihydrolipoamide S-succinyltransferase) | Coenzyme A + S Succinyldihydrolipoamide => Succinyl-CoA + Dihydrolipoamide | cytosol | 2.3.1.61 | WP_067070789.1 | -
SUCOAS: Succinyl-CoA synthetase (ADP-forming) | ATP + Coenzyme A + Succinate <=> ADP + Phosphate + Succinyl-CoA | cytosol | 6.2.1.5 | WP_066889629.1 and WP_066889631.1 | -
FRD2: Fumarate reductase | Fumarate + Menaquinol 8 => Menaquinone 8 + Succinate | cytosol | - | (WP_066889531.1 and WP_066889535.1 and WP_067070230.1 and WP_079046186.1) or (WP_066889531.1 and WP_067068553.1 and WP_067070230.1 and WP_079046186.1) or (WP_066889531.1 and WP_067070230.1 and WP_079046186.1 and WP_079046311.1) | -
FRD3: Fumarate reductase | 2-Demethylmenaquinol 8 + Fumarate => 2-Demethylmenaquinone 8 + Succinate | cytosol | 1.3.99.1 | (WP_066889531.1 and WP_066889535.1 and WP_067070230.1 and WP_079046186.1) or (WP_066889531.1 and WP_067068553.1 and WP_067070230.1 and WP_079046186.1) or (WP_066889531.1 and WP_067070230.1 and WP_079046186.1 and WP_079046311.1) | -
FUM: Fumarase | Fumarate + H2O <=> L-Malate | cytosol | 4.2.1.2 | WP_067068605.1 or WP_067068611.1 | -
MDH: Malate dehydrogenase | L-Malate + Nicotinamide adenine dinucleotide <=> H+ + Nicotinamide adenine dinucleotide - reduced + Oxaloacetate | cytosol | 1.1.1.37 | WP_066889600.1 or WP_067067778.1 | -
CS: Citrate synthase | Acetyl-CoA + H2O + Oxaloacetate => Citrate + Coenzyme A + H+ | cytosol | 2.3.3.3 | WP_066889608.1 or WP_066890157.1 | -
ACONT: Aconitase | Citrate <=> Isocitrate | cytosol | 4.2.1.3 | WP_067070870.1 | -
ICDHyr: Isocitrate dehydrogenase (NADP) | Isocitrate + Nicotinamide adenine dinucleotide phosphate <=> 2-Oxoglutarate + CO2 + Nicotinamide adenine dinucleotide phosphate - reduced | cytosol | 1.1.1.42 | WP_066889602.1 | -
OXGDC: 2 oxoglutarate decarboxylase | 2-Oxoglutarate + H+ => CO2 + Succinic semialdehyde | cytosol | 4.1.1.71 | WP_066884811.1 | -
SUCD1: Succinate dehydrogenase | Flavin adenine dinucleotide reduced + Fumarate => Flavin adenine dinucleotide oxidized + Succinate | cytosol | 1.3.5.1 | (WP_066889531.1 and WP_066889535.1 and WP_067070230.1 and WP_079046186.1) or (WP_066889531.1 and WP_067068553.1 and WP_067070230.1 and WP_079046186.1) or (WP_066889531.1 and WP_067070230.1 and WP_079046186.1 and WP_079046311.1) | -

Genes: WP_067070870.1, WP_067070789.1, WP_066889608.1, WP_066890157.1, WP_066889531.1, WP_066889535.1, WP_067070230.1, WP_079046186.1, WP_067068553.1, WP_079046311.1, WP_067068605.1, WP_067068611.1, WP_066889602.1, WP_066889600.1, WP_067067778.1, WP_066884811.1, WP_066889629.1, WP_066889631.1